RNA biosynthesis > organelle machinery > RNA polymerase activities > plastid-encoded RNA polymerase (PEP) complex > regulatory co-factor components > FSD2-interacting component PRDA1
Lotus japonicus, MapMan bin assignment (MapMan store resource 543)

Identifier: 15.6.1.2.3.8
Parent bin: RNA biosynthesis > organelle machinery > RNA polymerase activities > plastid-encoded RNA polymerase (PEP) complex > regulatory co-factor components

Genes assigned to this bin (1):
- lotjagi1g1v0176000
